lutein biosynthesis

Organism: Brachypodium distachyon
Source: BrachypodiumCyc table of 20230103 (computationally predicted pathway/genome database)

Identifier: PWY-5947
Pathway class: C40 Carotenoid Biosynthesis
Part of: superpathway of carotenoid biosynthesis in plants
Evidence in the reference record: computational

Summary (from the reference record of this pathway):
General information: Carotenoids with cyclic ends are integral constituents of plants, algae and cyanobacteria photosynthetic reaction centers. Animals, including humans, cannot synthesize carotenoids, although they are an essential source of retinoids and vitamin A. These isoprenoids pigments are lipid-soluble and are involved in a variety of functions including: protection against photooxidative stress through energy-dissipation of excess light absorbed by the antenna pigments; light-harvest for photosynthesis; the prominent lutein, as well as zeaxanthin, are involved in the reduction of cataract and macular degeneration; others are exploited as coloring agents in flowers and fruits to attract pollinators (and in industry as food colorant) and agents of seed dispersal; finally they are precursors for the plant growth hormone abscisic acid and vitamin A (for a succinct review of the applications of carotenoids, see [PMID 15012246]). Carotenoids are C40 isoprenoids which consist of eight isoprene units and can be divided in two major groups: carotene and xanthophylls. Carotenes are linear or cyclized hydrocarbons such as lycopene, α-carotene and β-carotene. Xanthophylls are oxygenated derivatives (epoxy, keto or hydroxyl groups) of carotenes; for example: lutein, zeaxanthin. The carotenoid composition varies from species to species; the concentration and composition of xanthophylls are affected by light intensity and the accumulation of specific carotenoids in fruit and flower chromoplasts is a highly, developmentally regulated process [PMID 12232210, 8485401]. Important carotenoids variations are observed during fruit ripening (for review, see [PMID 10205893]). Higher plant chloroplasts typically accumulate lutein, β-carotene, violaxanthin and neoxanthin in the thylakoid membrane-bound photosystems [PMID 1885603]. β-Carotene is generally found in the reaction center where it plays a critical photoprotective role by quenching triplet chlorophyll and singlet oxygen, and can undergo rapid degradation during photooxidation. Adjacent to the reaction centers, in the core complex proteins, β-carotene and lutein can be found [PMID 1885603, 8444169]. Finally, the surrounding antenna complexes contain xanthophylls (lutein, violaxanthin and neoxanthin) [PMID 1885603, 8444169]. In the chromoplasts of ripening fruits and flower petals, and in the chloroplasts of senescing leaves, the carotenoids are found in membranes or in oil bodies or other structures within the stroma. This pathway: Lutein is a xanthophyll carotenoid abundant in green leafy vegetables such as spinach and kale, but also found in other organisms. Lutein is used as an antioxidant and for blue light absorption. In some fruits and flowers, such as marigolds lutein is covalently bound to one or more fatty acids. In animals lutein is found in egg yolks, fats and the corpus luteum (endocrine structure in mammals, involved in the production of the progestogens during pregnancy). It is also found in a concentrated area of the macula, a small area of the retina responsible for central vision. Lutein is produced from δ-carotene in three steps via α-carotene and zeinoxanthin.

Steps:
1. δ-carotene => α-carotene (EC 5.5.1.19; RXN1F-148)
   no enzyme is linked to this step in the database
2. H+ + α-carotene + NADPH + dioxygen => zeinoxanthin + NADP+ + H2O (EC 1.14.99; RXN-5961)
   no enzyme is linked to this step in the database
3. zeinoxanthin + a reduced [NADPH-hemoprotein reductase] + dioxygen => lutein + an oxidized [NADPH-hemoprotein reductase] + H2O (EC 1.14.14.158; RXN-5962)
   enzyme: zeinoxanthin ε-monooxygenase, encoded by Bradi3g05400, Bradi3g32690, Bradi3g55450

Genes (3): Bradi3g05400, Bradi3g32690, Bradi3g55450
